Energy Metabolism in Shewanella algae MARS 14
Subsystem of EMBL GEMs Shewanella algae MARS 14, a genome-scale metabolic model of Shewanella algae MARS 14. It holds 3 reactions and 2 genes.
The model file names no subsystems; reactions are grouped by the subsystem or pathway that their identifiers have in BiGG, VMH, KEGG or MetaCyc, so a group may be only a fragment of its pathway.

reaction | equation | compartment | EC | gene rule | PMID
NADH dehydrogenase | 3 H+ [cytosol] + NADH [cytosol] + Ubiquinone [cytosol] → NAD+ [cytosol] + 2 H+ [extracellular space] + Ubiquinol [cytosol] | several | - | WP_044735281.1 | -
Cytochrome b Cytochrome c electron transfer | Ferrocytochrome c C42H53FeN8O6S2 + Ferricytochrome c ⇌ Ferricytochrome b + Ferrocytochrome C | cytosol | - | WP_025887187.1 | -
Cytochrome b Menaquinone oxidoreductase | Menaquinol 8 [cytosol] + 2 Ferricytochrome b [cytosol] → Menaquinone 8 [cytosol] + 2 H+ [periplasm] + 2 Ferrocytochrome c C42H53FeN8O6S2 [cytosol] | several | - | - | -